Glycine biosynthesis in Chromobacterium alticapitis

Class: Amino-acid biosynthesis. Proteins placed by automatic annotation (unreviewed entries).

Sub-pathway: glycine from L-serine
Step 1 of 1: glycine hydroxymethyltransferase (EC 2.1.2.1). Genes: glyA (C2I19_21180, A0A2S5DAL5)
  (6R)-5,10-methylene-5,6,7,8-tetrahydrofolate + glycine + H2O = (6S)-5,6,7,8-tetrahydrofolate + L-serine [RHEA:15481]
